Streptomycin biosynthesis - Faecalibaculum rodentium
KEGG pathway fro00521
Organism: Faecalibaculum rodentium (Prokaryotes > Bacteria > other Bacillota > Faecalibaculum)
Projected from a reference pathway through KEGG orthologs, so not all of it need apply to this organism.
Class: Metabolism > Biosynthesis of other secondary metabolites

Streptomycin is an aminocyclitol-aminoglycoside antibiotic produced by Streptomyces griseus. Streptomycin consists of aminocyclitol (streptidine), 6-deoxyhexose (streptose), and N-methyl-L-glucosamine moieties, which are formed by independent biosynthetic pathways. All of the moieties are derived from D-glucose. The streptidine moiety is synthesized via myo-inositol, which is then oxidized at C-1 and transaminated to give scyllo-inosamine. After phosphorylation, the compound is transamidinated by arginine. The same procedure is repeated at the C-3 position. The streptose moiety is made from D-glucose via a dTDP-glucose pathway. The exact biosynthetic route for the N-methyl-L-glucosamine moiety is unknown, though the biosynthetic gene cluster have been proposed.

## dTDP-L-Rha biosynthesis, Glc-1P => dTDP-L-Rha (module M00793, complete in this genome)
Step 1: D-Glucose 1-phosphate => dTDP-glucose. dTTP + D-Glucose 1-phosphate <=> Diphosphate + dTDP-glucose (R02328, EC 2.7.7.24). Catalysed by glucose-1-phosphate thymidylyltransferase: AALO17_20490.
Step 2: dTDP-glucose => dTDP-4-oxo-6-deoxy-D-glucose. dTDP-glucose <=> dTDP-4-oxo-6-deoxy-D-glucose + H2O (R06513, EC 4.2.1.46). Catalysed by dTDP-glucose 4,6-dehydratase: AALO17_20440.
Step 3: dTDP-4-oxo-6-deoxy-D-glucose <=> dTDP-4-dehydro-beta-L-rhamnose (R06514, EC 5.1.3.13). Catalysed by dTDP-4-dehydrorhamnose 3,5-epimerase: AALO17_20480.
Step 4: dTDP-4-dehydro-beta-L-rhamnose => dTDP-L-rhamnose. dTDP-L-rhamnose + NADP+ <=> dTDP-4-dehydro-beta-L-rhamnose + NADPH + H+ (R02777, EC 1.1.1.133). Catalysed by dTDP-4-dehydrorhamnose reductase: AALO17_16330, AALO17_20430.

## Further reactions
* D-Glucose 1-phosphate <=> D-Glucose 6-phosphate (R08639, EC 5.4.2.2). Catalysed by phosphoglucomutase: AALO17_14070.
* D-Glucose => D-Glucose 6-phosphate. ATP + D-Glucose <=> ADP + D-Glucose 6-phosphate (R00299, EC 2.7.1.2). Catalysed by glucokinase: AALO17_17140.

## Compounds on the reference map, across all species
D-Glucose; D-Glucose 6-phosphate; D-Glucose 1-phosphate; myo-Inositol; Streptomycin; dTDP-4-dehydro-beta-L-rhamnose; 2,4,6/3,5-Pentahydroxycyclohexanone; dTDP-glucose; Streptidine 6-phosphate; Streptomycin 6-phosphate; 1-Amino-1-deoxy-scyllo-inositol; Dihydrostreptomycin 6-phosphate; 1-Amino-1-deoxy-scyllo-inositol 4-phosphate; 1-Guanidino-1-deoxy-scyllo-inositol 4-phosphate; 1D-1-Guanidino-3-amino-1,3-dideoxy-scyllo-inositol; dTDP-L-rhamnose; dTDP-L-dihydrostreptose; 1D-myo-Inositol 3-phosphate; 1-Guanidino-1-deoxy-scyllo-inositol; 1D-1-Guanidino-1-deoxy-3-dehydro-scyllo-inositol; O-(1->4)-alpha-L-Dihydrostreptosyl-streptidine 6-phosphate; NDP-N-methyl-L-glucosamine; N1-Amidinostreptamine 6-phosphate; dTDP-4-oxo-6-deoxy-D-glucose

## Modules complete in this genome
* dTDP-L-Rha biosynthesis, Glc-1P => dTDP-L-Rha (M00793)

## Related pathways
* Polyketide sugar unit biosynthesis
